Organism: Candidatus Thiodictyon syntrophicum. Proteins placed by automatic annotation (unreviewed entries).

Sub-pathway: 2-oxobutanoate from L-threonine
Step 1 of 1: threonine ammonia-lyase (EC 4.3.1.19). Genes: ilvA (THSYN_00965, A0A2K8U2M8)
  L-threonine = 2-oxobutanoate + NH4(+) [RHEA:22108]

Sub-pathway: L-isoleucine from 2-oxobutanoate
Step 1 of 4: acetolactate synthase (EC 2.2.1.6). Genes: THSYN_25720 (A0A2K8UER2), THSYN_27935 (A0A2K8UFY2), THSYN_25725 (A0A2K8UH91)
  2 pyruvate + H(+) = (2S)-2-acetolactate + CO2 [RHEA:25249]
Step 2 of 4: ketol-acid reductoisomerase (NADP(+)) (EC 1.1.1.86); ketol-acid reductoisomerase [NAD(P)(+)] (EC 1.1.1.383). Genes: ilvC (THSYN_25715, A0A2K8UEJ0)
  (2R)-2,3-dihydroxy-3-methylbutanoate + NADP(+) = (2S)-2-acetolactate + NADPH + H(+) [RHEA:22068]
  (2R,3R)-2,3-dihydroxy-3-methylpentanoate + NADP(+) = (S)-2-ethyl-2-hydroxy-3-oxobutanoate + NADPH + H(+) [RHEA:13493]
Step 3 of 4: dihydroxy-acid dehydratase (EC 4.2.1.9). Genes: ilvD (THSYN_11730, A0A2K8U7H3)
  (2R,3R)-2,3-dihydroxy-3-methylpentanoate = (S)-3-methyl-2-oxopentanoate + H2O [RHEA:27694]
  (2R)-2,3-dihydroxy-3-methylbutanoate = 3-methyl-2-oxobutanoate + H2O [RHEA:24809]
Step 4 of 4: branched-chain-amino-acid transaminase (EC 2.6.1.42). Genes: ilvE (THSYN_02610, A0A2K8U301)
  L-isoleucine + 2-oxoglutarate = (S)-3-methyl-2-oxopentanoate + L-glutamate [RHEA:24801]
  L-valine + 2-oxoglutarate = 3-methyl-2-oxobutanoate + L-glutamate [RHEA:24813]
  L-leucine + 2-oxoglutarate = 4-methyl-2-oxopentanoate + L-glutamate [RHEA:18321]

Pathway: L-isoleucine biosynthesis (amino-acid biosynthesis) in Candidatus Thiodictyon syntrophicum.
